One subsystem of EMBL GEMs Xanthomonas gardneri ICMP7383, a genome-scale metabolic model of Xanthomonas gardneri ICMP7383: 53 reactions and 30 genes.
The model file names no subsystems; reactions are grouped by the subsystem or pathway that their identifiers have in BiGG, VMH, KEGG or MetaCyc, so a group may be only a fragment of its pathway.

- Butanoyl-CoA + Flavin adenine dinucleotide oxidized <-> Crotonoyl-CoA + Flavin adenine dinucleotide reduced in the cytosol. Acyl-CoA dehydrogenase (butanoyl-CoA) (EC 1.3.99.3), encoded by XJ27_RS01175 or XJ27_RS22955.
- (S)-3-Hydroxybutanoyl-CoA <-> Crotonoyl-CoA + H2O in the cytosol. 3-hydroxyacyl-CoA dehydratase (3-hydroxybutanoyl-CoA) (EC 4.2.1.55), encoded by XJ27_RS01290 or XJ27_RS08890 or rpfF.
- Flavin adenine dinucleotide oxidized + Hexanoyl-CoA (n-C6:0CoA) <-> Flavin adenine dinucleotide reduced + Trans-Hex-2-enoyl-CoA in the cytosol. Acyl-CoA dehydrogenase (hexanoyl-CoA) (EC 1.3.99.3), encoded by XJ27_RS01175 or XJ27_RS22955.
- (S)-3-Hydroxyhexanoyl-CoA <-> H2O + Trans-Hex-2-enoyl-CoA in the cytosol. 3-hydroxyacyl-CoA dehydratase (3-hydroxyhexanoyl-CoA) (EC 4.2.1.74), encoded by XJ27_RS01290 or XJ27_RS08940 or XJ27_RS08890 or rpfF.
- Flavin adenine dinucleotide oxidized + Octanoyl-CoA (n-C8:0CoA) <-> Flavin adenine dinucleotide reduced + Trans-Oct-2-enoyl-CoA in the cytosol. Acyl-CoA dehydrogenase (octanoyl-CoA) (EC 1.3.99.3), encoded by XJ27_RS01175 or XJ27_RS22955.
- (S)-3-Hydroxyoctanoyl-CoA <-> H2O + Trans-Oct-2-enoyl-CoA in the cytosol. 3-hydroxyacyl-CoA dehydratase (3-hydroxyoctanoyl-CoA) (EC 4.2.1.74), encoded by XJ27_RS01290 or XJ27_RS08940 or XJ27_RS08890 or rpfF.
- Dodecanoyl-CoA (n-C12:0CoA) + Flavin adenine dinucleotide oxidized -> Trans-Dodec-2-enoyl-CoA + Flavin adenine dinucleotide reduced in the cytosol. Acyl-CoA dehydrogenase (dodecanoyl-CoA) (EC 1.3.99.3), encoded by XJ27_RS01175 or XJ27_RS22955.
- (S)-3-Hydroxydodecanoyl-CoA <-> Trans-Dodec-2-enoyl-CoA + H2O in the cytosol. 3-hydroxyacyl-CoA dehydratase (3-hydroxydodecanoyl-CoA) (EC 4.2.1.74), encoded by XJ27_RS01290 or XJ27_RS08890 or rpfF.
- Flavin adenine dinucleotide oxidized + Tetradecanoyl-CoA (n-C14:0CoA) <-> Flavin adenine dinucleotide reduced + Trans-Tetradec-2-enoyl-CoA in the cytosol. Acyl-CoA dehydrogenase (tetradecanoyl-CoA) (EC 1.3.99.3), encoded by XJ27_RS01175 or XJ27_RS22955.
- Tetradecenoyl-CoA (n-C14:1CoA) <-> Trans-Tetradec-2-enoyl-CoA in the cytosol. 3-cis-2-trans-enoyl-CoA isomerase (EC 5.3.3.8), encoded by XJ27_RS01290 or XJ27_RS03120 or rpfF.
- (S)-3-Hydroxytetradecanoyl-CoA <-> H2O + Trans-Tetradec-2-enoyl-CoA in the cytosol. 3-hydroxyacyl-CoA dehydratase (3-hydroxytetradecanoyl-CoA) (EC 4.2.1.74), encoded by XJ27_RS01290 or XJ27_RS08940 or XJ27_RS08890 or rpfF.
- Flavin adenine dinucleotide oxidized + Stearoyl-CoA (n-C18:0CoA) <-> Flavin adenine dinucleotide reduced + Trans-Octadec-2-enoyl-CoA in the cytosol. Acyl-CoA dehydrogenase (octadecanoyl-CoA), encoded by XJ27_RS01175 or XJ27_RS22955.
- Octadecenoyl-CoA (n-C18:1CoA) <-> Trans-Octadec-2-enoyl-CoA in the cytosol. 3-cis-2-trans-enoyl-CoA isomerase (EC 5.3.3.8), encoded by XJ27_RS01290 or XJ27_RS03120 or rpfF.
- (S)-3-Hydroxyoctadecanoyl-CoA <-> H2O + Trans-Octadec-2-enoyl-CoA in the cytosol. 3-hydroxyacyl-CoA dehydratase (3-hydroxyoctadecanoyl-CoA) (EC 4.2.1.134), encoded by XJ27_RS01290 or XJ27_RS08890 or rpfF.
- Hexadecenoyl-CoA (n-C16:1CoA) <-> Trans-Hexadec-2-enoyl-CoA in the cytosol. 3-cis-2-trans-enoyl-CoA isomerase (EC 5.3.3.8), encoded by XJ27_RS01290 or XJ27_RS03120 or rpfF.
- Flavin adenine dinucleotide oxidized + Palmitoyl-CoA (n-C16:0CoA) <-> Flavin adenine dinucleotide reduced + Trans-Hexadec-2-enoyl-CoA in the cytosol. Acyl-CoA dehydrogenase (hexadecanoyl-CoA) (EC 1.3.99.3), encoded by XJ27_RS01175 or XJ27_RS22955.
- (S)-3-Hydroxyhexadecanoyl-CoA <-> H2O + Trans-Hexadec-2-enoyl-CoA in the cytosol. 3-hydroxyacyl-CoA dehydratase (3-hydroxyhexadecanoyl-CoA) (EC 4.2.1.74), encoded by XJ27_RS01290 or XJ27_RS08940 or XJ27_RS08890 or rpfF.
- 2 Acetyl-CoA <-> Acetoacetyl-CoA + Coenzyme A in the cytosol. Acetyl-CoA C-acetyltransferase (EC 2.3.1.9), encoded by XJ27_RS17515 or XJ27_RS08725 or XJ27_RS03630 or pcaF.
- Acetoacetyl-CoA + H+ + Nicotinamide adenine dinucleotide - reduced <-> (S)-3-Hydroxybutanoyl-CoA + Nicotinamide adenine dinucleotide in the cytosol. 3-hydroxyacyl-CoA dehydrogenase (acetoacetyl-CoA) (EC 1.1.1.35), encoded by XJ27_RS08890 or rpfF.
- (S)-3-Hydroxybutanoyl-CoA + Nicotinamide adenine dinucleotide -> Acetoacetyl-CoA + H+ + Nicotinamide adenine dinucleotide - reduced in the cytosol. 3-hydroxyacyl-CoA dehydrogenase (acetoacetyl-CoA) (EC 1.1.1.35), encoded by XJ27_RS08890 or XJ27_RS03120 or rpfF or XJ27_RS02875.
- Acetoacetyl-CoA + Coenzyme A -> 2 Acetyl-CoA in the cytosol. 3-ketoacyl-CoA thiolase (EC 2.3.1.9), encoded by XJ27_RS17515 or XJ27_RS08725.
- Acetyl-CoA + Butanoyl-CoA <-> 3-Oxohexanoyl-CoA + Coenzyme A in the cytosol. Acetyl-CoA C-acyltransferase (butanoyl-CoA) (r) (EC 2.3.1.9), encoded by XJ27_RS17515 or XJ27_RS08725 or XJ27_RS03630.
- 3-Oxohexanoyl-CoA + H+ + Nicotinamide adenine dinucleotide - reduced <-> (S)-3-Hydroxyhexanoyl-CoA + Nicotinamide adenine dinucleotide in the cytosol. 3-hydroxyacyl-CoA dehydrogenase (3-oxohexanoyl-CoA) (EC 1.1.1.35), encoded by XJ27_RS03635 or XJ27_RS08890 or rpfF.
- (S)-3-Hydroxyhexanoyl-CoA + Nicotinamide adenine dinucleotide -> 3-Oxohexanoyl-CoA + H+ + Nicotinamide adenine dinucleotide - reduced in the cytosol. 3-hydroxyacyl-CoA dehydrogenase (3-oxohexanoyl-CoA) (EC 1.1.1.35), encoded by XJ27_RS08890 or XJ27_RS03120 or rpfF or XJ27_RS02875.
- Acetyl-CoA + Hexanoyl-CoA (n-C6:0CoA) <-> 3-Oxooctanoyl-CoA + Coenzyme A in the cytosol. Acetyl-CoA C-acyltransferase (hexanoyl-CoA) (r) (EC 2.3.1.9), encoded by XJ27_RS17515 or XJ27_RS08725 or XJ27_RS03630.
- 3-Oxooctanoyl-CoA + H+ + Nicotinamide adenine dinucleotide - reduced <-> (S)-3-Hydroxyoctanoyl-CoA + Nicotinamide adenine dinucleotide in the cytosol. 3-hydroxyacyl-CoA dehydrogenase (3-oxooctanoyl-CoA) (EC 1.1.1.35), encoded by XJ27_RS03635 or XJ27_RS08890 or rpfF.
- (S)-3-Hydroxyoctanoyl-CoA + Nicotinamide adenine dinucleotide -> 3-Oxooctanoyl-CoA + H+ + Nicotinamide adenine dinucleotide - reduced in the cytosol. 3-hydroxyacyl-CoA dehydrogenase (3-oxooctanoyl-CoA) (EC 1.1.1.35), encoded by XJ27_RS08890 or XJ27_RS03120 or rpfF or XJ27_RS02875.
- Acetyl-CoA + Octanoyl-CoA (n-C8:0CoA) <-> 3-Oxodecanoyl-CoA + Coenzyme A in the cytosol. Acetyl-CoA C-acyltransferase (octanoyl-CoA) (r) (EC 2.3.1.9), encoded by XJ27_RS17515 or XJ27_RS08725 or XJ27_RS03630.
- 3-Oxodecanoyl-CoA + H+ + Nicotinamide adenine dinucleotide - reduced <-> (S)-3-Hydroxydecanoyl-CoA + Nicotinamide adenine dinucleotide in the cytosol. 3-hydroxyacyl-CoA dehydrogenase (3-oxodecanoyl-CoA) (EC 1.1.1.35), encoded by XJ27_RS03635 or XJ27_RS08890 or rpfF.
- (S)-3-Hydroxydecanoyl-CoA <-> Trans-Dec-2-enoyl-CoA + H2O in the cytosol. 3-hydroxyacyl-CoA dehydratase (3-hydroxydecanoyl-CoA) (EC 4.2.1.74), encoded by XJ27_RS01290 or XJ27_RS08940 or XJ27_RS08890 or rpfF.
- Decanoyl-CoA (n-C10:0CoA) + Flavin adenine dinucleotide oxidized <-> Trans-Dec-2-enoyl-CoA + Flavin adenine dinucleotide reduced in the cytosol. Acyl-CoA dehydrogenase (decanoyl-CoA) (EC 1.3.99.3), encoded by XJ27_RS01175 or XJ27_RS22955.
- (S)-3-Hydroxydecanoyl-CoA + Nicotinamide adenine dinucleotide -> 3-Oxodecanoyl-CoA + H+ + Nicotinamide adenine dinucleotide - reduced in the cytosol. 3-hydroxyacyl-CoA dehydrogenase (3-oxodecanoyl-CoA) (EC 1.1.1.35), encoded by XJ27_RS08890 or XJ27_RS03120 or rpfF or XJ27_RS02875.
- Acetyl-CoA + Dodecanoyl-CoA (n-C12:0CoA) <-> 3-Oxotetradecanoyl-CoA + Coenzyme A in the cytosol. Acetyl-CoA C-acyltransferase (dodecanoyl-CoA) (r) (EC 2.3.1.9), encoded by XJ27_RS17515 or XJ27_RS08725 or XJ27_RS03630.
- 3-Oxotetradecanoyl-CoA + H+ + Nicotinamide adenine dinucleotide - reduced <-> (S)-3-Hydroxytetradecanoyl-CoA + Nicotinamide adenine dinucleotide in the cytosol. 3-hydroxyacyl-CoA dehydrogenase (3-oxotetradecanoyl-CoA) (EC 1.1.1.35), encoded by XJ27_RS03635 or XJ27_RS08890 or rpfF.
- (S)-3-Hydroxytetradecanoyl-CoA + Nicotinamide adenine dinucleotide -> 3-Oxotetradecanoyl-CoA + H+ + Nicotinamide adenine dinucleotide - reduced in the cytosol. 3-hydroxyacyl-CoA dehydrogenase (3-oxotetradecanoyl-CoA) (EC 1.1.1.35), encoded by XJ27_RS08890 or XJ27_RS03120 or rpfF or XJ27_RS02875.
- Acetyl-CoA + Tetradecanoyl-CoA (n-C14:0CoA) <-> 3-Oxohexadecanoyl-CoA + Coenzyme A in the cytosol. Acetyl-CoA C-acyltransferase (tetradecanoyl-CoA) (r) (EC 2.3.1.9), encoded by XJ27_RS17515 or XJ27_RS08725 or XJ27_RS03630.
- 3-Oxohexadecanoyl-CoA + H+ + Nicotinamide adenine dinucleotide - reduced <-> (S)-3-Hydroxyhexadecanoyl-CoA + Nicotinamide adenine dinucleotide in the cytosol. 3-hydroxyacyl-CoA dehydrogenase (3-oxohexadecanoyl-CoA) (EC 1.1.1.35), encoded by XJ27_RS03635 or XJ27_RS08890 or rpfF.
- (S)-3-Hydroxyhexadecanoyl-CoA + Nicotinamide adenine dinucleotide -> 3-Oxohexadecanoyl-CoA + H+ + Nicotinamide adenine dinucleotide - reduced in the cytosol. 3-hydroxyacyl-CoA dehydrogenase (3-oxohexadecanoyl-CoA) (EC 1.1.1.35), encoded by XJ27_RS08890 or XJ27_RS03120 or rpfF or XJ27_RS02875.
- 3-Oxooctadecanoyl-CoA + Coenzyme A <-> Acetyl-CoA + Palmitoyl-CoA (n-C16:0CoA) in the cytosol. Acetyl-CoA acyltransferase (hexadecanoyl-CoA), (r), encoded by XJ27_RS17515 or XJ27_RS08725.
- Acetyl-CoA + ATP + Bicarbonate -> ADP + H+ + Malonyl-CoA + Phosphate in the cytosol. Acetyl-CoA carboxylase (EC 6.4.1.2), encoded by accC and accB and XJ27_RS08380 and accD.
- Acyl carrier protein + Malonyl-CoA <-> Coenzyme A + Malonyl-[acyl-carrier protein] in the cytosol. Malonyl-CoA-ACP transacylase (EC 2.3.1.86), encoded by fabD or (acpP and fabD) or (acpP and WP_074058361.1).
- Acetyl-ACP + H+ + Malonyl-[acyl-carrier protein] -> Acyl carrier protein + Acetoacetyl-ACP + CO2 in the cytosol. Beta-ketoacyl-ACP synthase (EC 2.3.1.86), encoded by XJ27_RS14885 or XJ27_RS10080 or fabF or WP_074056603.1 or XJ27_RS07085.
- Acyl carrier protein + Acetyl-CoA <-> Acetyl-ACP + Coenzyme A in the cytosol. Acetyl-CoA ACP transacylase (EC 2.3.1.86), encoded by XJ27_RS14885 or XJ27_RS10080 or fabF or WP_074056603.1 or XJ27_RS07085 or (acpP and XJ27_RS10080).
- Acetyl-CoA + H+ + Malonyl-[acyl-carrier protein] -> Acetoacetyl-ACP + CO2 + Coenzyme A in the cytosol. Beta-ketoacyl-ACP synthase (2) (EC 2.3.1.180), encoded by XJ27_RS14885 or XJ27_RS17625 or XJ27_RS10080 or fabF or XJ27_RS07085.
- Dodecanoyl-ACP (n-C12:0ACP) + 2 H+ + Malonyl-[acyl-carrier protein] + Nicotinamide adenine dinucleotide phosphate - reduced -> (R)-3-Hydroxytetradecanoyl-[acyl-carrier protein] + Acyl carrier protein + CO2 + Nicotinamide adenine dinucleotide phosphate in the cytosol. 3-hydroxy-myristoyl-ACP synthesis, encoded by (fabG and fabF) or (fabG and WP_074056603.1).
- H+ + Malonyl-[acyl-carrier protein] -> Acetyl-ACP + CO2 in the cytosol. Malonyl-ACP decarboxylase (EC 4.1.1.87), encoded by XJ27_RS14885 or XJ27_RS10080 or fabF or WP_074056603.1 or XJ27_RS07085 or (mdcE and XJ27_RS19605).
- 3-Oxododecanoyl-CoA + Coenzyme A -> Acetyl-CoA + Decanoyl-CoA (n-C10:0CoA) in the cytosol. Acetyl-CoA C-acyltransferase (decanoyl-CoA) (r) (EC 2.3.1.9), encoded by XJ27_RS17515 or XJ27_RS08725 or XJ27_RS03630.
- H2O + 0.02 CDPdiacylglycerol (E coli) -> CMP + 2 H+ + 0.02 Phosphatidate (E.coli) in the cytosol. CDP-Diacylglycerol pyrophostatase (Ecoli), no gene assigned.
- CTP + H+ + 0.02 Phosphatidate (E.coli) <-> Diphosphate + 0.02 CDPdiacylglycerol (E coli) in the cytosol. CDP-Diacylglycerol synthetase (Ecoli), encoded by XJ27_RS08325.
- 3-Oxododecanoyl-CoA + H+ + Nicotinamide adenine dinucleotide - reduced <-> (S)-3-Hydroxydodecanoyl-CoA + Nicotinamide adenine dinucleotide in the cytosol. 3-hydroxyacyl-CoA dehydrogenase (3-oxododecanoyl-CoA) (EC 1.1.1.35), encoded by XJ27_RS03635 or XJ27_RS08890 or rpfF.
- (S)-3-Hydroxydodecanoyl-CoA + Nicotinamide adenine dinucleotide -> 3-Oxododecanoyl-CoA + H+ + Nicotinamide adenine dinucleotide - reduced in the cytosol. 3-hydroxyacyl-CoA dehydrogenase (3-oxododecanoyl-CoA) (EC 1.1.1.35), encoded by XJ27_RS08890 or XJ27_RS03120 or rpfF or XJ27_RS02875.
- 3-Oxooctadecanoyl-CoA + H+ + Nicotinamide adenine dinucleotide - reduced <-> (S)-3-Hydroxyoctadecanoyl-CoA + Nicotinamide adenine dinucleotide in the cytosol. 3-hydroxyacyl-CoA dehydrogenase (3-oxooctadecanoyl-CoA), peroxisomal (EC 1.1.1.35), encoded by XJ27_RS08890 or rpfF.
- (S)-3-Hydroxyoctadecanoyl-CoA + Nicotinamide adenine dinucleotide -> 3-Oxooctadecanoyl-CoA + H+ + Nicotinamide adenine dinucleotide - reduced in the cytosol. 3-hydroxyacyl-CoA dehydrogenase (3-oxooctadecanoyl-CoA) (EC 1.1.1.35), encoded by XJ27_RS08890 or XJ27_RS03120 or rpfF.

Genes: XJ27_RS17515, XJ27_RS08725, XJ27_RS03630, pcaF, accC, accB, XJ27_RS08380, accD, XJ27_RS01175, XJ27_RS22955, XJ27_RS14885, XJ27_RS10080, fabF, WP_074056603.1, XJ27_RS07085, acpP, XJ27_RS01290, XJ27_RS03120, rpfF, XJ27_RS08325, XJ27_RS08890, XJ27_RS08940, XJ27_RS02875, XJ27_RS03635, XJ27_RS17625, fabG, mdcE, XJ27_RS19605, fabD, WP_074058361.1

Subsystem: Membrane Lipid Metabolism